Cell cycle > organelle machineries > organelle fission > mitochondrion and peroxisome division > DRP3 dynamin-like protein
Cyanidioschyzon merolae, MapMan bin assignment (Mercator4 X4, Ensembl Plants 39)

Identifier: 13.5.2.1.1
Parent bin: Cell cycle > organelle machineries > organelle fission > mitochondrion and peroxisome division

Genes assigned to this bin (1):
- CYME_CME019C (dynamin-related protein involved in mitochondrial division CmDnm1/DRP3)
